One subsystem of Path2Models BMID000000140873, a genome-scale metabolic model of Hamiltonella defensa subsp. Acyrthosiphon pisum (strain 5AT): 2 reactions and 2 genes.
The model assigns no subsystems; reactions are grouped by the KEGG pathway of their KEGG reaction, so a group may be only a fragment of its pathway. Arrows are two-way because the pipeline did not curate directions.

reaction | equation | compartment | EC | gene rule | PMID
UDP-glucose:NAD+ 6-oxidoreductase | H2O + UDP-D-glucose(2-) + 2 NAD(+) ⇌ 3 H(+) + 2 NADH(2-) + UDP-alpha-D-glucuronate(3-) | intracellular | 1.1.1.22 | HDEF_RS02620 [HDEF_0538] or MetaCyc_GJAB_540_MONOMER | -
R07674 | H2O + L-galactose 1-phosphate(2-) ⇌ L-galactopyranose + phosphate | intracellular | 3.1.3.- | - | -

Genes: HDEF_RS02620, MetaCyc_GJAB_540_MONOMER

Subsystem: Ascorbate and aldarate metabolism